Organism: Arthrobacter mobilis. Proteins placed by automatic annotation (unreviewed entries).

Member: aconitate hydratase (EC 4.2.1.3). Genes: acnA (HGG74_10045, A0A7X6HD14)
  citrate = D-threo-isocitrate [RHEA:10336]
Member: methylisocitrate lyase (EC 4.1.3.30). Genes: prpB (HGG74_19960, A0A7X6K7W1), prpB (HGG74_20335, A0A7X6QMP2)
  (2S,3R)-3-hydroxybutane-1,2,3-tricarboxylate = pyruvate + succinate [RHEA:16809]
Member: 3-isopropylmalate dehydratase (EC 4.2.1.33). Genes: leuC (HGG74_12660, A0A7X6HE47)
  (2R,3S)-3-isopropylmalate = (2S)-2-isopropylmalate [RHEA:32287]
Other members. Genes: acnA (HGG74_19830, A0A7X6K7S9)

Pathway: propanoate degradation (organic acid metabolism) in Arthrobacter mobilis.
